A KEGG organism pathway
Organism: Penicillium digitatum (Eukaryotes > Fungi > Ascomycetes > Eurotiomycetes)
Derived from the reference map by orthology, which does not show that the pathway is active here.

## Genes
PDIP_23610: 40S ribosomal protein S0 [K02998]
PDIP_55350: hypothetical protein [K02981]
PDIP_73820: hypothetical protein [K02985]
PDIP_22120: 40S ribosomal protein S1 [K02984]
PDIP_09350: 40S ribosomal protein S4, putative [K02987]
PDIP_11520: 40S ribosomal protein S5, putative [K02989]
PDIP_33180: 40S ribosomal protein S6 [K02991]
PDIP_74880: 40S ribosomal protein S7e [K02993]
PDIP_09450: 40S ribosomal protein S9 [K02997]
PDIP_44950: 40S ribosomal protein S10b [K02947]
PDIP_70380: 40S ribosomal protein S11 [K02949]
PDIP_73430: 40S ribosomal protein S12 [K02951]
PDIP_54710: 40S ribosomal protein S13 [K02953]
PDIP_64180: 40S ribosomal protein S14 (CRP2) [K02955]
PDIP_64480: 40S ribosomal protein S15, putative [K02958]
PDIP_65470: 40S ribosomal protein S22 [K02957]
PDIP_63920: 40S ribosomal protein Rps16, putative [K02960]
PDIP_64310: 40S ribosomal protein S17, putative [K02962]
PDIP_46080: Ribosomal protein S13p/S18e [K02964]
PDIP_08150: 40S ribosomal protein S10a [K02969]
PDIP_41120: 40S ribosomal protein S23 [K02973]
PDIP_56300: 40S ribosomal protein S24 [K02974]
PDIP_11260: hypothetical protein [K02975]
PDIP_69890: 40S ribosomal protein S26E [K02976]
PDIP_09160: Ribosomal protein S27 [K02978]
PDIP_29780: Ubiquitin [K02977]
PDIP_58350: Ribosomal protein S28e [K02979]
PDIP_84440: hypothetical protein [K02983]
PDIP_44400: G-protein comlpex beta subunit CpcB [K14753]
PDIP_72720: hypothetical protein [K02967]
PDIP_25730: 30S ribosomal subunit S4, putative [K02986]
PDIP_60310: 37S ribosomal protein S5 [K02988]
PDIP_76800: 37S ribosomal protein Mrp17 [K02990]
PDIP_70680: hypothetical protein [K02994]
PDIP_18000: hypothetical protein [K02996]
PDIP_57460: 37S ribosomal protein S12 [K02950]
PDIP_12280: hypothetical protein [K02952]
PDIP_75870: hypothetical protein [K02954]
PDIP_51930: hypothetical protein [K02959]
PDIP_60400: Ribosomal protein S19, putative [K02965]
PDIP_12760: 37S ribosomal protein Rsm25 [K17402]
PDIP_58290: Mitochondrial ribosomal protein DAP3, putative [K17408]
PDIP_26300: hypothetical protein [K17411]
PDIP_44050: 37S ribosomal protein Rsm24, putative [K17413]
PDIP_20920: 37S ribosomal protein Mrp10, mitochondrial [K27290]
PDIP_68670: hypothetical protein [K17417]
PDIP_49370: 60S ribosomal protein L4, putative [K02930]
PDIP_28050: 60S ribosomal protein L5, putative [K02932]
PDIP_30410: hypothetical protein [K02934]
PDIP_15070: 60S ribosomal protein L7 [K02937]
PDIP_45250: Cytosolic large ribosomal subunit protein L7A [K02936]
PDIP_50100: 60S ribosomal protein L8, putative [K02938]
PDIP_41510: 60S ribosomal protein L9, putative [K02940]
PDIP_19600: 60S ribosomal protein L10 [K02866]
PDIP_28450: Ribosomal protein [K02865]
PDIP_16170: hypothetical protein [K02868]
PDIP_83930: 60S ribosomal protein L12 [K02870]
PDIP_15790: 60S ribosomal protein L13 [K02873]
PDIP_69680: Ribosomal protein L16a [K02872]
PDIP_17110: hypothetical protein [K02875]
PDIP_14690: Ribosomal protein L18 [K02883]
PDIP_20540: Ribosomal L18ae protein family [K02882]
PDIP_09440: 60S ribosomal protein L21, putative [K02889]
PDIP_73530: 60S ribosomal protein L22, putative [K02891]
PDIP_72240: Alkaline serine protease [K02894]
PDIP_22300: 60S ribosomal protein L23 [K02893]
PDIP_61900: 60S ribosomal protein L24a [K02896]
PDIP_71070: hypothetical protein [K02896]
PDIP_39720: Ribosomal protein L26 [K02898]
PDIP_69050: 60S ribosomal protein L27 [K02901]
PDIP_18990: 60S ribosomal protein L28 [K02903]
PDIP_83840: 60S ribosomal protein L29, putative [K02905]
PDIP_50730: 60S ribosomal protein L30-2 [K02908]
PDIP_71990: Ribosomal protein L34 protein, putative [K02915]
PDIP_31440: 60S ribosomal protein L35 [K02918]
PDIP_08950: 60S ribosomal protein L35Ae [K02917]
PDIP_09280: Ribosomal protein L37 [K02922]
PDIP_38280: 60S ribosomal protein L37a [K02921]
PDIP_16290: 60S ribosomal protein L38, putative [K02923]
PDIP_19990: 60S ribosomal protein P0 [K02941]
PDIP_68930: 60S acidic ribosomal protein P1 [K02942]
PDIP_64490: 60S acidic ribosomal protein P2 [K02943]
PDIP_48710: hypothetical protein [K02863]
PDIP_85970: hypothetical protein [K02886]
PDIP_21900: 50S ribosomal protein L3 [K02906]
PDIP_58680: 50S ribosomal protein L4 [K02926]
PDIP_50020: 50S ribosomal subunit L7, putative [K02931]
PDIP_35720: 60S ribosomal protein L6, putative [K02933]
PDIP_60020: hypothetical protein [K02867]
PDIP_63930: 50S ribosomal protein L13 [K02871]
PDIP_76660: 50S ribosomal subunit protein L15 [K02876]
PDIP_53230: Mitochondrial ribosomal protein, putative [K02884]
PDIP_06660: Aconitate hydratase, putative [K02888]
PDIP_68730: hypothetical protein [K02895]
PDIP_53570: 50S ribosomal protein L27, putative [K02899]
PDIP_33060: 50S ribosomal protein L24 [K02902]
PDIP_24780: hypothetical protein [K02907]
PDIP_41880: hypothetical protein [K02911]
PDIP_87930: Ribosomal protein L36 [K02919]
PDIP_29260: hypothetical protein [K17421]
PDIP_20790: 50S ribosomal protein YmL27 [K17422]
PDIP_81870: Mitochondrial ribosomal protein L43, putative [K17424]
PDIP_38180: 50S ribosomal subunit L30 [K17427]
PDIP_10610: 50S ribosomal protein L4 [K17428]
PDIP_29660: Mitochondrial large ribosomal subunit L49, putative [K17430]
PDIP_00310: hypothetical protein [K17434]
PDIP_06870: hypothetical protein [K17435]
PDIP_76260: hypothetical protein [K15033; EC 3.1.1.29]
PDIP_53380: hypothetical protein [K17437]
PDIP_72580: 60S ribosomal protein L25, putative [K17438]
PDIP_58640: Mitochondrial large ribosomal subunit YmL35, putative [K17439]
PDIP_44890: 50S ribosomal protein Mrp49 [K17440]

This pathway is Ribosome - Penicillium digitatum.
KEGG pathway pdp03010
Class: Genetic Information Processing > Translation
